Putative Transporters in Buchnera aphidicola str APS Acyrthosiphon pisum
Subsystem of EMBL GEMs Buchnera aphidicola str APS Acyrthosiphon pisum, a genome-scale metabolic model of Buchnera aphidicola str APS Acyrthosiphon pisum. It holds 5 reactions.
The model file names no subsystems; reactions are grouped by the subsystem or pathway that their identifiers have in BiGG, VMH, KEGG or MetaCyc, so a group may be only a fragment of its pathway.

1. D-galactarte transport via proton symport, reversible
   D-Galactarate [extracellular space] + H+ [extracellular space] <-> D-Galactarate [cytosol] + H+ [cytosol]

2. D-glucarate transport via proton symport, reversible
   D-Glucarate [extracellular space] + H+ [extracellular space] <-> D-Glucarate [cytosol] + H+ [cytosol]

3. 3-hydroxycinnamic acid transport via proton symport, reversible
   3-hydroxycinnamic acid [extracellular space] + H+ [extracellular space] <-> 3-hydroxycinnamic acid [cytosol] + H+ [cytosol]

4. 3-(3-hydroxyphenyl)propionate transport via proton symport, reversible
   3-(3-hydroxy-phenyl)propionate [extracellular space] + H+ [extracellular space] <-> 3-(3-hydroxy-phenyl)propionate [cytosol] + H+ [cytosol]

5. 3-phenylpropionate transport via proton symport, reversible
   H+ [extracellular space] + Phenylpropanoate [extracellular space] <-> H+ [cytosol] + Phenylpropanoate [cytosol]